L-lysine degradation via saccharopine pathway in Brucella canis ATCC 23365

Class: Amino-acid degradation. Proteins placed by automatic annotation (unreviewed entries).

Sub-pathway: glutaryl-CoA from L-lysine
Step 6 of 6: dihydrolipoyllysine-residue succinyltransferase (EC 2.3.1.61). Genes: sucB (BCAN_A1966, A9M8Q8)
  N(6)-[(R)-dihydrolipoyl]-L-lysyl-[protein] + succinyl-CoA = N(6)-[(R)-S(8)-succinyldihydrolipoyl]-L-lysyl-[protein] + CoA [RHEA:15213]
